Choline biosynthesis I

Organism: Vigna radiata
Source: Plant Reactome R-VRA-1119556; GO: choline biosynthetic process (GO:0042425)

Inferred computationally, by protein orthology, from the curated rice pathway; names of forms and residue numbers follow that pathway's proteins.

Part of: Fatty acid and lipid metabolism

Steps in order:

1. L-serine->ethanolamine+CO2
Equation: L-Ser => ETA + CO2
Compartment: cytosol
Catalyst: Homologues of Serine decarboxylase, carboxy-lyase activity (EC 4.1.1)
Where:
  L-Ser = L-serine zwitterion
  ETA = ethanolaminium(1+)
  Homologues of Serine decarboxylase = any of LOC106776175, Vradi08g18230, LOC106752831
Followed by: step 2

2. ethanolamine+ATP->phosphoryl-ethanolamine+ADP
Equation: ETA + ATP => PETA + ADP
Compartment: cytosol
Catalyst: Ethanolamine kinase, ethanolamine kinase activity (EC 2.7.1.82)
Where:
  PETA = O-phosphoethanolamine
  Ethanolamine kinase = any of Homologues of Ethanolamine kinase, LOC106757858
  Homologues of Ethanolamine kinase = any of LOC106772408, LOC106760877, LOC106764461, LOC106778244
Followed by: step 3

3. phosphoryl-ethanolamine+SAM->N-methylethanolamine phosphate+SAH
Equation: PETA + AdoMet => N-methylethanolamine phosphate + AdoHcy
Compartment: cytosol
Where:
  AdoMet = S-adenosyl-L-methionine zwitterion
  AdoHcy = S-adenosyl-L-homocysteine zwitterion
Followed by: step 4

4. N-methylethanolamine phosphate+SAM->N-dimethylethanolamine phosphate+SAH
Equation: N-methylethanolamine phosphate + AdoMet => N,N-dimethylethanolamine phosphate + AdoHcy
Compartment: cytosol
Catalyst: Homologues of Phosphoethanolamine N-methyltransferase, phosphoethanolamine N-methyltransferase activity (EC 2.1.1.103)
Where:
  Homologues of Phosphoethanolamine N-methyltransferase = any of LOC106771134, LOC106773900
Followed by: step 5

5. N-dimethylethanolamine phosphate+SAM->phosphoryl-choline+SAH
Equation: N,N-dimethylethanolamine phosphate + AdoMet => ChoP + AdoHcy
Compartment: cytosol
Where:
  ChoP = phosphocholine

Members (10): LOC106752831, LOC106757858, LOC106760877, LOC106764461, LOC106771134, LOC106772408, LOC106773900, LOC106776175, LOC106778244, Vradi08g18230